Organism: Saccharomyces cerevisiae

Inferred computationally, by protein orthology, from the curated human pathway; names of forms and residue numbers follow that pathway's proteins.

Steps:

Reaction 1: cAMP induces dissociation of inactive PKA tetramers
Inputs: PKA tetramer:4xcAMP
Outputs: 2 PRKACA,PRKACB,PRKACG + cAMP:PKA regulatory subunit
Takes place in: cytosol
Catalyst: PKA tetramer:4xcAMP, cAMP binding (active unit: PKA regulatory subunit)
Where:
  PKA tetramer:4xcAMP = complex of PKA tetramer, 4 cAMP
  PKA tetramer = complex of 2 PKA regulatory subunit, 2 PRKACA,PRKACB,PRKACG
  PKA regulatory subunit = any of PRKAR2A (BCY1), PRKAR2B (BCY1)
  PRKACA,PRKACB,PRKACG = any of PRKACA (TPK2), Homologues of PRKACB
  Homologues of PRKACB = any of PRKACB (TPK3), PRKACB (TPK1), PRKACA (TPK2)
  cAMP = 3',5'-cyclic AMP(1-)
  cAMP:PKA regulatory subunit = complex of 2 PKA regulatory subunit, 4 cAMP
References, PMID: 16407073
Follows, from another pathway: cAMP binds PKA tetramer
Leads on, in another pathway, to: PKA phosphorylates NOS3 (eNOS) on serine-633

Members (4): BCY1, TPK1, TPK2, TPK3

Name of the pathway: PKA activation in glucagon signalling
Reactome R-SCE-164378; GO: cellular response to glucagon stimulus (GO:0071377)

Part of: Glucagon signaling in metabolic regulation